S-adenosyl-L-methionine biosynthesis in Candidatus Erwinia haradaeae

Class: Amino-acid biosynthesis. Proteins placed by automatic annotation (unreviewed entries).

Sub-pathway: S-adenosyl-L-methionine from L-methionine
Step 1 of 1: methionine adenosyltransferase (EC 2.5.1.6). Genes: metK (ERCIPSTX3056_597, A0A451DLI1)
  L-methionine + ATP + H2O = S-adenosyl-L-methionine + phosphate + diphosphate [RHEA:21080]
